AMP biosynthesis via salvage pathway in Mesorhizobium loti

Class: Purine metabolism. Proteins placed by automatic annotation (unreviewed entries).

Sub-pathway: AMP from ADP
Step 1 of 1: adenylate kinase (EC 2.7.4.3). Genes: adk (AU467_05640, A0A101KPI7), adk (C8D77_12324, A0A8E2W5L7)
  AMP + ATP = 2 ADP [RHEA:12973]

Sub-pathway: AMP from adenine
Step 1 of 1: adenine phosphoribosyltransferase (EC 2.4.2.7). Genes: apt (AU467_30930, A0A101KP17), apt (C8D77_101944, A0A8E2WHC8)
  AMP + diphosphate = 5-phospho-alpha-D-ribose 1-diphosphate + adenine [RHEA:16609]
